Isopentenyl diphosphate biosynthesis via DXP pathway in Mycolicibacterium psychrotolerans

Class: Isoprenoid biosynthesis. Proteins placed by automatic annotation (unreviewed entries).

Sub-pathway: isopentenyl diphosphate from 1-deoxy-D-xylulose 5-phosphate
Step 1 of 6: 1-deoxy-D-xylulose-5-phosphate reductoisomerase (EC 1.1.1.267). Genes: dxr (MPSYJ_44050, A0A7I7MF56)
  2-C-methyl-D-erythritol 4-phosphate + NADP(+) = 1-deoxy-D-xylulose 5-phosphate + NADPH + H(+) [RHEA:13717]
Step 3 of 6: 4-(cytidine 5'-diphospho)-2-C-methyl-D-erythritol kinase (EC 2.7.1.148). Genes: ispE (MPSYJ_20500, A0A7I7MB58)
  4-CDP-2-C-methyl-D-erythritol + ATP = 4-CDP-2-C-methyl-D-erythritol 2-phosphate + ADP + H(+) [RHEA:18437]
Step 4 of 6: 2-C-methyl-D-erythritol 2,4-cyclodiphosphate synthase (EC 4.6.1.12). Genes: ispF (MPSYJ_15570, A0A7I7M7W7)
  4-CDP-2-C-methyl-D-erythritol 2-phosphate = 2-C-methyl-D-erythritol 2,4-cyclic diphosphate + CMP [RHEA:23864]
Step 5 of 6: (E)-4-hydroxy-3-methylbut-2-enyl-diphosphate synthase (flavodoxin) (EC 1.17.7.3). Genes: ispG (MPSYJ_44030, A0A7I7MGH6)
  (2E)-4-hydroxy-3-methylbut-2-enyl diphosphate + oxidized [flavodoxin] + H2O + 2 H(+) = 2-C-methyl-D-erythritol 2,4-cyclic diphosphate + reduced [flavodoxin] [RHEA:43604]
Step 6 of 6: 4-hydroxy-3-methylbut-2-enyl diphosphate reductase (EC 1.17.7.4). Genes: ispH (MPSYJ_22170, A0A7I7M9P7)
  dimethylallyl diphosphate + 2 oxidized [2Fe-2S]-[ferredoxin] + H2O = (2E)-4-hydroxy-3-methylbut-2-enyl diphosphate + 2 reduced [2Fe-2S]-[ferredoxin] + 2 H(+) [RHEA:24825]
  isopentenyl diphosphate + 2 oxidized [2Fe-2S]-[ferredoxin] + H2O = (2E)-4-hydroxy-3-methylbut-2-enyl diphosphate + 2 reduced [2Fe-2S]-[ferredoxin] + 2 H(+) [RHEA:24488]
